Aminobenzoate degradation - Sphingopyxis sp. J-6
KEGG pathway spjj00627
Organism: Sphingopyxis sp. J-6 (Prokaryotes > Bacteria > Alphaproteobacteria > Sphingopyxis)
Derived from the reference map by orthology, which does not show that the pathway is active here.
Class: Metabolism > Xenobiotics biodegradation and metabolism

[Reactions]
  Links Ferulate and Feruloyl-CoA. Ferulate + CoA + ATP <=> Feruloyl-CoA + Products of ATP breakdown (R05744, EC 6.2.1.34). Catalysed by trans-feruloyl-CoA synthase: V6U71_07615.
  Crotonoyl-CoA => (S)-3-Hydroxybutanoyl-CoA. (S)-3-Hydroxybutanoyl-CoA <=> Crotonoyl-CoA + H2O (R03026, EC 4.2.1.17). Catalysed by enoyl-CoA hydratase: V6U71_19210.
  Thiobenzamide => Thiobenzamide S-oxide. Thiobenzamide + Oxygen + NADPH + H+ <=> Thiobenzamide S-oxide + NADP+ + H2O (R07836, EC 1.14.13.-). Catalysed by monooxygenase: V6U71_04540.
  Thiobenzamide S-oxide => Thiobenzamide S,S-dioxide. Thiobenzamide S-oxide + NADPH + H+ + Oxygen <=> Thiobenzamide S,S-dioxide + NADP+ + H2O (R07837, EC 1.14.13.-). Catalysed by monooxygenase: V6U71_04540.
  Benzonitrile => Benzoate. Benzonitrile + 2 H2O <=> Benzoate + Ammonia (R05591, EC 3.5.5.1). Catalysed by nitrilase: V6U71_07180.
  Benzamide => Benzoate. Benzamide + H2O <=> Benzoate + Ammonia (R05590, EC 3.5.1.4). Catalysed by amidase: V6U71_02580, V6U71_03650, V6U71_07360, V6U71_13555.
